Organism: Staphylococcus lloydii. Proteins placed by automatic annotation (unreviewed entries).

Member: glycine hydroxymethyltransferase (EC 2.1.2.1). Genes: glyA (ISP08_04070, A0A7T1B1A7)
  (6R)-5,10-methylene-5,6,7,8-tetrahydrofolate + glycine + H2O = (6S)-5,6,7,8-tetrahydrofolate + L-serine [RHEA:15481]
Member: formate--tetrahydrofolate ligase (EC 6.3.4.3). Genes: fhs (ISP08_05615, A0A7T1FAC1)
  (6S)-5,6,7,8-tetrahydrofolate + formate + ATP = (6R)-10-formyltetrahydrofolate + ADP + phosphate [RHEA:20221]
Member: methylenetetrahydrofolate dehydrogenase (NADP(+)) (EC 1.5.1.5); methenyltetrahydrofolate cyclohydrolase (EC 3.5.4.9). Genes: folD (ISP08_08690, A0A7T1AYE3)
  (6R)-5,10-methylene-5,6,7,8-tetrahydrofolate + NADP(+) = (6R)-5,10-methenyltetrahydrofolate + NADPH [RHEA:22812]
  (6R)-5,10-methenyltetrahydrofolate + H2O = (6R)-10-formyltetrahydrofolate + H(+) [RHEA:23700]
Other members. Genes: ISP08_12650 (A0A7T1AZT6)

Pathway: tetrahydrofolate interconversion (one-carbon metabolism) in Staphylococcus lloydii.
